Pathway: Valine, leucine and isoleucine biosynthesis - Frondihabitans sp. PAMC 28766
KEGG pathway frp00290
Organism: Frondihabitans sp. PAMC 28766 (Prokaryotes > Bacteria > Actinomycetota > Frondihabitans)
Derived from the reference map by orthology, which does not show that the pathway is active here.
Class: Metabolism > Amino acid metabolism

Valine/isoleucine biosynthesis, pyruvate => valine / 2-oxobutanoate => isoleucine (module M00019, partly present):
1. Pyruvate => (S)-2-Acetolactate. (S)-2-Acetolactate + CO2 <=> 2 Pyruvate (R00226, EC 2.2.1.6). Catalysed by acetolactate synthase I/III small subunit: AX769_15680.
2. (S)-2-Acetolactate <=> 3-Hydroxy-3-methyl-2-oxobutanoic acid (R05071, EC 1.1.1.86). Catalysed by ketol-acid reductoisomerase: AX769_15675.
3. 3-Hydroxy-3-methyl-2-oxobutanoic acid <=> (R)-2,3-Dihydroxy-3-methylbutanoate. (R)-2,3-Dihydroxy-3-methylbutanoate + NADP+ <=> 3-Hydroxy-3-methyl-2-oxobutanoic acid + NADPH + H+ (R04440, EC 1.1.1.86). Catalysed by ketol-acid reductoisomerase: AX769_15675.
- Alternative to steps 2-3: (S)-2-Acetolactate => (R)-2,3-Dihydroxy-3-methylbutanoate. (R)-2,3-Dihydroxy-3-methylbutanoate + NADP+ <=> (S)-2-Acetolactate + NADPH + H+ (R04439, EC 1.1.1.86). Catalysed by ketol-acid reductoisomerase: AX769_15675.
4. (R)-2,3-Dihydroxy-3-methylbutanoate => 3-Methyl-2-oxobutanoic acid. (R)-2,3-Dihydroxy-3-methylbutanoate <=> 3-Methyl-2-oxobutanoic acid + H2O (R04441, EC 4.2.1.9). Catalysed by dihydroxy-acid dehydratase: AX769_15690.
5. 3-Methyl-2-oxobutanoic acid => L-Valine. L-Valine + 2-Oxoglutarate <=> 3-Methyl-2-oxobutanoic acid + L-Glutamate (R01214, EC 2.6.1.42). Catalysed by branched-chain amino acid aminotransferase: AX769_15640.
6. New starting compound: 2-Oxobutanoate => (S)-2-Aceto-2-hydroxybutanoate. Pyruvate + 2-Oxobutanoate <=> (S)-2-Aceto-2-hydroxybutanoate + CO2 (R08648, EC 2.2.1.6). Catalysed by acetolactate synthase I/III small subunit: AX769_15680.
7. (S)-2-Aceto-2-hydroxybutanoate <=> (R)-3-Hydroxy-3-methyl-2-oxopentanoate (R05069, EC 1.1.1.86). Catalysed by ketol-acid reductoisomerase: AX769_15675.
8. (R)-3-Hydroxy-3-methyl-2-oxopentanoate <=> (R)-2,3-Dihydroxy-3-methylpentanoate. (R)-2,3-Dihydroxy-3-methylpentanoate + NADP+ <=> (R)-3-Hydroxy-3-methyl-2-oxopentanoate + NADPH + H+ (R05068, EC 1.1.1.86). Catalysed by ketol-acid reductoisomerase: AX769_15675.
9. (R)-2,3-Dihydroxy-3-methylpentanoate => (S)-3-Methyl-2-oxopentanoic acid. (R)-2,3-Dihydroxy-3-methylpentanoate <=> (S)-3-Methyl-2-oxopentanoic acid + H2O (R05070, EC 4.2.1.9). Catalysed by dihydroxy-acid dehydratase: AX769_15690.
10. (S)-3-Methyl-2-oxopentanoic acid => L-Isoleucine. L-Isoleucine + 2-Oxoglutarate <=> (S)-3-Methyl-2-oxopentanoic acid + L-Glutamate (R02199, EC 2.6.1.42). Catalysed by branched-chain amino acid aminotransferase: AX769_15640.

Leucine biosynthesis, 2-oxoisovalerate => 2-oxoisocaproate (module M00432, partly present):
1. 3-Methyl-2-oxobutanoic acid + Acetyl-CoA => alpha-Isopropylmalate. alpha-Isopropylmalate + CoA <=> Acetyl-CoA + 3-Methyl-2-oxobutanoic acid + H2O (R01213, EC 2.3.3.13). Catalysed by 2-isopropylmalate synthase: AX769_14145.
2. alpha-Isopropylmalate <=> (2R,3S)-3-Isopropylmalate. alpha-Isopropylmalate <=> 2-Isopropylmaleate + H2O (R03968, EC 4.2.1.33). Catalysed by 3-isopropylmalate/(R)-2-methylmalate dehydratase large subunit: AX769_15590. Then: (2R,3S)-3-Isopropylmalate <=> 2-Isopropylmaleate + H2O (R04001, EC 4.2.1.33). Catalysed by 3-isopropylmalate/(R)-2-methylmalate dehydratase large subunit: AX769_15590.
3. (2R,3S)-3-Isopropylmalate => 4-Methyl-2-oxopentanoate. (2R,3S)-3-Isopropylmalate + NAD+ <=> (2S)-2-Isopropyl-3-oxosuccinate + NADH + H+ (R04426, EC 1.1.1.85). Catalysed by 3-isopropylmalate dehydrogenase: AX769_15645. Then: 4-Methyl-2-oxopentanoate + CO2 <=> (2S)-2-Isopropyl-3-oxosuccinate (R01652). Non-enzymatic.

Further reactions:
- L-Threonine => 2-Oxobutanoate. L-Threonine <=> 2-Oxobutanoate + Ammonia (R00996, EC 4.3.1.19). Catalysed by threonine dehydratase: AX769_08740.
- (R)-2-Methylmalate => 2-Methylmaleate. (R)-2-Methylmalate <=> 2-Methylmaleate + H2O (R03896, EC 4.2.1.35). Catalysed by 3-isopropylmalate/(R)-2-methylmalate dehydratase large subunit: AX769_15590.
- 2-Methylmaleate => D-erythro-3-Methylmalate. 2-Methylmaleate + H2O <=> D-erythro-3-Methylmalate (R03898, EC 4.2.1.35). Catalysed by 3-isopropylmalate/(R)-2-methylmalate dehydratase large subunit: AX769_15590.
- D-erythro-3-Methylmalate => 2-Oxobutanoate. 2-Oxobutanoate + CO2 + NADH + H+ <=> D-erythro-3-Methylmalate + NAD+ (R00994, EC 1.1.1.85). Catalysed by 3-isopropylmalate dehydrogenase: AX769_15645.
- L-Leucine <=> 4-Methyl-2-oxopentanoate. L-Leucine + 2-Oxoglutarate <=> 4-Methyl-2-oxopentanoate + L-Glutamate (R01090, EC 2.6.1.42). Catalysed by branched-chain amino acid aminotransferase: AX769_15640.
